AGORA2 Dietzia cinnamea P4: Terpenoid backbone biosynthesis
Organism: Dietzia cinnamea P4
14 reactions and 8 genes.

1. 1-deoxy-D-xylulose 5-phosphate synthase, EC 4.1.3.37
   Glyceraldehyde 3-phosphate + H+ + Pyruvate → CO2 + 1-deoxy-D-xylulose 5-phosphate  (cytosol)
   Genes: 910954.3.692.peg

2. 1-deoxy-D-xylulose reductoisomerase, reversible, EC 1.1.1.267
   1-deoxy-D-xylulose 5-phosphate + H+ + NADPH ⇌ 2-C-methyl-D-erythritol 4-phosphate + NADP+  (cytosol)
   Genes: g.28335.CDS.54

3. 2-C-methyl-D-erythritol 4-phosphate cytidylyltransferase, EC 2.7.7.60
   2-C-methyl-D-erythritol 4-phosphate + CTP + H+ → 4-(cytidine 5-diphospho)-2-C-methyl-D-erythritol + Diphosphate  (cytosol)
   Genes: g.28335.CDS.1156

4. 4-(cytidine 5-diphospho)-2-C-methyl-D-erythritol kinase, EC 2.7.1.148
   4-(cytidine 5-diphospho)-2-C-methyl-D-erythritol + ATP → 2-phospho-4-(cytidine 5-diphospho)-2-C-methyl-D-erythritol + ADP + H+  (cytosol)
   Genes: g.28335.CDS.816

5. 2-C-methyl-D-erythritol 2,4-cyclodiphosphate synthase, EC 4.6.1.12
   2-phospho-4-(cytidine 5-diphospho)-2-C-methyl-D-erythritol → 2-C-methyl-D-erythritol 2,4-cyclodiphosphate + CMP  (cytosol)
   Genes: g.28335.CDS.1265

6. 2C-methyl-D-erythritol 2,4 cyclodiphosphate dehydratase, EC 1.17.7.1
   2-C-methyl-D-erythritol 2,4-cyclodiphosphate + NADH → 1-hydroxy-2-methyl-2-(E)-butenyl 4-diphosphate + H2O + NAD+  (cytosol)
   Genes: g.28335.CDS.303

7. 1-hydroxy-2-methyl-2-(E)-butenyl 4-diphosphate reductase (dmpp), EC 1.17.1.2
   1-hydroxy-2-methyl-2-(E)-butenyl 4-diphosphate + H+ + NADH → Dimethylallyl diphosphate + H2O + NAD+  (cytosol)
   Genes: g.28335.CDS.2811

8. 4-hydroxy-3-methylbut-2-enyl diphosphate reductase (NADP), reversible, EC 1.17.1.2
   1-hydroxy-2-methyl-2-(E)-butenyl 4-diphosphate + H+ + NADPH ⇌ Dimethylallyl diphosphate + H2O + NADP+  (cytosol)
   Genes: g.28335.CDS.2811

9. 1-hydroxy-2-methyl-2-(E)-butenyl 4-diphosphate reductase (ipdp), EC 1.17.1.2
   1-hydroxy-2-methyl-2-(E)-butenyl 4-diphosphate + H+ + NADH → H2O + Isopentenyl diphosphate + NAD+  (cytosol)
   Genes: g.28335.CDS.2811

10. geranylgeranyltranstransferase, EC 2.5.1.81
   2-trans,6-trans,10-trans-geranylgeranyl diphosphate(3-) + Isopentenyl diphosphate → all-trans-Pentaprenyl diphosphate + Diphosphate  (cytosol)
   Genes: g.28335.CDS.1605

11. trans-pentaprenyltranstransferase, EC 2.5.1.90
   Isopentenyl diphosphate + all-trans-Pentaprenyl diphosphate → all-trans-Hexaprenyl diphosphate + Diphosphate  (cytosol)
   Genes: g.28335.CDS.1605

12. trans-hexaprenyltranstransferase, EC 2.5.1.30
   all-trans-Hexaprenyl diphosphate + Isopentenyl diphosphate → all-trans-Heptaprenyl diphosphate + Diphosphate  (cytosol)
   Genes: g.28335.CDS.1605

13. all-trans-Heptaprenyltransferase, EC 2.5.1.90
   all-trans-Heptaprenyl diphosphate + Isopentenyl diphosphate → all-trans-Octaprenyl diphosphate + Diphosphate  (cytosol)
   Genes: g.28335.CDS.1605

14. isopentenyl-diphosphateNAD(P)+ oxidoreductase, EC 1.17.1.2
   1-hydroxy-2-methyl-2-(E)-butenyl 4-diphosphate + H+ + NADPH → H2O + Isopentenyl diphosphate + NADP+  (cytosol)
   Genes: g.28335.CDS.2811

Genes: g.28335.CDS.816, g.28335.CDS.2811, g.28335.CDS.54, 910954.3.692.peg, g.28335.CDS.1605, g.28335.CDS.303, g.28335.CDS.1265, g.28335.CDS.1156